Biosynthesis of various plant secondary metabolites - Rossellomorea sedimentorum
KEGG pathway rsj00999
Organism: Rossellomorea sedimentorum (Prokaryotes > Bacteria > Bacilli > Rossellomorea)
The steps and any description are KEGG's general ones. This genome's genes are matched to them by orthology.
Only part of this genome's gene assignments is listed here.
Class: Metabolism > Biosynthesis of other secondary metabolites

Reactions:
  L-Methionine => S-Adenosyl-L-methionine. Orthophosphate + Diphosphate + S-Adenosyl-L-methionine <=> ATP + L-Methionine + H2O (R00177, EC 2.5.1.6). Catalysed by S-adenosylmethionine synthetase: metK (V1502_16580).
  3-Dehydroshikimate => 3,5-Dehydroshikimate. 3-Dehydroshikimate + NADP+ <=> 3,5-Dehydroshikimate + NADPH + H+ (R12885, EC 1.1.1.25). Catalysed by shikimate dehydrogenase: aroE (V1502_14995).
